Organism: Pseudomonas berkeleyensis. Proteins placed by automatic annotation (unreviewed entries).

Sub-pathway: 2-hydroxy-3-oxobutyl phosphate from D-ribulose 5-phosphate
Step 1 of 1: 3,4-dihydroxy-2-butanone-4-phosphate synthase (EC 4.1.99.12). Genes: ribB (HS968_21895, A0A7G5DLM7), ribB (HS968_11940, A0A7G5DVE2)
  D-ribulose 5-phosphate = (2S)-2-hydroxy-3-oxobutyl phosphate + formate + H(+) [RHEA:18457]

Sub-pathway: 5-amino-6-(D-ribitylamino)uracil from GTP
Step 1 of 4: GTP cyclohydrolase II (EC 3.5.4.25). Genes: ribA (HS968_21860, A0A7G5DLM0)
  GTP + 4 H2O = 2,5-diamino-6-hydroxy-4-(5-phosphoribosylamino)-pyrimidine + formate + 2 phosphate + 3 H(+) [RHEA:23704]
Step 2 of 4: diaminohydroxyphosphoribosylaminopyrimidine deaminase (EC 3.5.4.26); 5-amino-6-(5-phosphoribosylamino)uracil reductase (EC 1.1.1.193). Genes: ribD (HS968_21905, A0A7G5DLM9)
  2,5-diamino-6-hydroxy-4-(5-phosphoribosylamino)-pyrimidine + H2O + H(+) = 5-amino-6-(5-phospho-D-ribosylamino)uracil + NH4(+) [RHEA:21868]
  5-amino-6-(5-phospho-D-ribitylamino)uracil + NADP(+) = 5-amino-6-(5-phospho-D-ribosylamino)uracil + NADPH + H(+) [RHEA:17845]

Sub-pathway: riboflavin from 2-hydroxy-3-oxobutyl phosphate and 5-amino-6-(D-ribitylamino)uracil
Step 1 of 2: 6,7-dimethyl-8-ribityllumazine synthase (EC 2.5.1.78). Genes: ribE (HS968_21890, A0A7G5DLM6)
  (2S)-2-hydroxy-3-oxobutyl phosphate + 5-amino-6-(D-ribitylamino)uracil = 6,7-dimethyl-8-(1-D-ribityl)lumazine + phosphate + 2 H2O + H(+) [RHEA:26152]

Pathway: riboflavin biosynthesis (cofactor biosynthesis) in Pseudomonas berkeleyensis.
